Alternate Carbon Metabolism in Brachyspira alvinipulli ATCC 51933
Subsystem of EMBL GEMs Brachyspira alvinipulli ATCC 51933, a genome-scale metabolic model of Brachyspira alvinipulli ATCC 51933. It holds 72 reactions and 72 genes.
The model file names no subsystems; reactions are grouped by the subsystem or pathway that their identifiers have in BiGG, VMH, KEGG or MetaCyc, so a group may be only a fragment of its pathway.

reaction | equation | compartment | EC | gene rule | PMID
2HH24DDH1: 2hh24dd hydratase | H2O + 2-Hydroxyhepta-2-4-dienedioate → 2,4-Dihydroxyhept-2-enedioate | cytosol | - | WP_028328574.1 | -
DHEDAA: 2,4-dihydroxyhept-2-ene-1,7-dioic acid aldolase | 2,4-Dihydroxyhept-2-enedioate → Pyruvate + Succinic semialdehyde | cytosol | 4.1.2.52 | - | -
MCITL2: Methylisocitrate lyase | Methylisocitrate ⇌ Pyruvate + Succinate | cytosol | 4.1.3.30 | WP_028328489.1 | -
OCOAT2r: 3-oxoacid CoA-transferase (Succinyl-CoA: 3-methylbutanoate) | Succinyl-CoA + 3-Methylbutanoic acid ⇌ Succinate + Isovaleryl-CoA | cytosol | - | WP_028330668.1 | -
VOR1b: 4-methyl-2-oxopentaoate dehydrogenase (ferredoxin) | 4-Methyl-2-oxopentanoate + Coenzyme A + Ferredoxin (oxidized form 4:2) ⇌ CO2 + H+ + Isovaleryl-CoA + Ferredoxin (reduced form 4:2) | cytosol | - | WP_028330293.1 and WP_028330294.1 and WP_028330295.1 and WP_028330296.1 | -
POR3b: Pyruvate synthase | 2-Oxobutanoate + Coenzyme A + Ferredoxin (oxidized form 4:2) ⇌ CO2 + H+ + Propanoyl-CoA + Ferredoxin (reduced form 4:2) | cytosol | - | WP_028330293.1 and WP_028330294.1 and WP_028330295.1 and WP_028330296.1 | -
VOR2b: 3-methyl-2-oxobutanoate dehydrogenase (ferredoxin) | 3-Methyl-2-oxobutanoate + Coenzyme A + Ferredoxin (oxidized form 4:2) ⇌ CO2 + H+ + Isobutyryl-CoA + Ferredoxin (reduced form 4:2) | cytosol | - | WP_028330293.1 and WP_028330294.1 and WP_028330295.1 and WP_028330296.1 | -
VOR3b: 3-methyl-2-oxopentanoate dehydrogenase (ferredoxin) | (S)-3-Methyl-2-oxopentanoate + Coenzyme A + Ferredoxin (oxidized form 4:2) ⇌ CO2 + H+ + 2-Methylbutanoyl-CoA + Ferredoxin (reduced form 4:2) | cytosol | - | WP_028330293.1 and WP_028330294.1 and WP_028330295.1 and WP_028330296.1 | -
MCITS: 2-methylcitrate synthase | H2O + Oxaloacetate + Propanoyl-CoA → 2-Methylcitrate + Coenzyme A + H+ | cytosol | 2.3.3.5 | - | -
PPCSCT: Propanoyl-CoA: succinate CoA-transferase | Propanoyl-CoA + Succinate → Propionate (n-C3:0) + Succinyl-CoA | cytosol | 2.8.3.1 | WP_028330668.1 | -
PPAKr: Propionate kinase | ADP + Propanoyl phosphate ⇌ ATP + Propionate (n-C3:0) | cytosol | 2.7.2.15 | WP_028329425.1 | -
PTA2: Phosphate acetyltransferase | Phosphate + Propanoyl-CoA → Coenzyme A + Propanoyl phosphate | cytosol | 2.3.1.8 | WP_028331135.1 | -
A5PISO: Arabinose-5-phosphate isomerase | D-Ribulose 5-phosphate ⇌ D-Arabinose 5-phosphate | cytosol | 5.3.1.13 | WP_028331032.1 | -
ACNML: N-Acetylneuraminate lyase | N-Acetylneuraminate → N-Acetyl-D-mannosamine + Pyruvate | cytosol | 4.1.3.3 | WP_028330506.1 | -
AMANK: N-acetyl-D-mannosamine kinase | N-Acetyl-D-mannosamine + ATP → N-Acetyl-D-mannosamine 6-phosphate + ADP + H+ | cytosol | 2.7.1.60 | WP_028329368.1 or WP_028329661.1 | -
AMANAPEr: N-acetylmannosamine 6-phosphate epimerase | N-Acetyl-D-mannosamine 6-phosphate ⇌ N-Acetyl-D-glucosamine 6-phosphate | cytosol | 5.1.3.9 | WP_028330550.1 | -
AGDC: N-acetylglucosamine-6-phosphate deacetylase | N-Acetyl-D-glucosamine 6-phosphate + H2O → Acetate + D-Glucosamine 6-phosphate | cytosol | 3.5.1.25 | WP_028329757.1 | -
G6PDA: Glucosamine-6-phosphate deaminase | D-Glucosamine 6-phosphate + H2O → D-Fructose 6-phosphate + Ammonium | cytosol | 3.5.99.6 | WP_028329756.1 or WP_028330572.1 | -
F6PP: D-fructose 6-phosphate phosphatase | D-Fructose 6-phosphate + H2O → D-Fructose + Phosphate | cytosol | - | WP_028330081.1 or WP_028330082.1 | -
HEX7: Hexokinase (D-fructose:ATP) | ATP + D-Fructose → ADP + D-Fructose 6-phosphate + H+ | cytosol | 2.7.1.4 | WP_028329716.1 | -
MAN6PI: Mannose-6-phosphate isomerase | D-Mannose 6-phosphate ⇌ D-Fructose 6-phosphate | cytosol | 5.3.1.8 | WP_028329621.1 or WP_038374921.1 | -
ALCD1: Alcohol dehydrogenase (methanol) | Methanol + Nicotinamide adenine dinucleotide ⇌ Formaldehyde + H+ + Nicotinamide adenine dinucleotide - reduced | cytosol | 1.1.1.244 | WP_028329494.1 | -
ALCD4: Alcohol dehydrogenase (butanol) | Nicotinamide adenine dinucleotide + Butanol ⇌ Butanal + H+ + Nicotinamide adenine dinucleotide - reduced | cytosol | 1.1.1, 1.1.1.- | WP_028330517.1 | -
ALTRH: Altronate hydrolase | D-Altronate → 2-Dehydro-3-deoxy-D-gluconate + H2O | cytosol | 4.2.1.7 | WP_028330370.1 | -
DDGLK: 2-dehydro-3-deoxygluconokinase | 2-Dehydro-3-deoxy-D-gluconate + ATP → 2-Dehydro-3-deoxy-D-gluconate 6-phosphate + ADP + H+ | cytosol | 2.7.1.45 | WP_028329614.1 | -
ARABDI: L-fucose isomerase | D Arabinose ⇌ D-Ribulose | cytosol | 5.3.1.3 | WP_028331115.1 | -
ARAI: L-arabinose isomerase | L-Arabinose ⇌ L-Ribulose | cytosol | 5.3.1.4 | WP_028329773.1 | -
RBK_L1: L-ribulokinase (L-ribulose) | ATP + L-Ribulose → ADP + H+ + L-Ribulose 5-phosphate | cytosol | 2.7.1.16 | WP_028329774.1 | -
RBP4E: L-ribulose-phosphate 4-epimerase | L-Ribulose 5-phosphate ⇌ D-Xylulose 5-phosphate | cytosol | 5.1.3.4 | WP_028329772.1 | -
ARGDr: Arginine deiminase | L-Arginine + H2O → L-Citrulline + Ammonium | cytosol | 3.5.3.6 | WP_028331136.1 | -
CDGUNPD: 3,5-cyclic-nucleotide phosphodiesterase | H2O + Cyclic diguanosine monophosphate → H+ + 5-Phosphoguanylyl(3->5)guanosine | cytosol | - | WP_012670232.1 or WP_028328561.1 or WP_028329822.1 or WP_028331231.1 | -
DRBK: Deoxyribokinase | ATP + Deoxyribose → 2-Deoxy-D-ribose 5-phosphate + ADP + H+ | cytosol | 2.7.1.15 | WP_028331179.1 | -
DRPA: Deoxyribose-phosphate aldolase | 2-Deoxy-D-ribose 5-phosphate → Acetaldehyde + Glyceraldehyde 3-phosphate | cytosol | 4.1.2.4 | WP_028330268.1 | -
ALDD2x: Aldehyde dehydrogenase (acetaldehyde, NAD) | Acetaldehyde + H2O + Nicotinamide adenine dinucleotide → Acetate + 2 H+ + Nicotinamide adenine dinucleotide - reduced | cytosol | 1.2.1.5 | WP_028328483.1 | -
TGBPA: Tagatose-bisphosphate aldolase | D-Tagatose 1,6-biphosphate ⇌ Dihydroxyacetone phosphate + Glyceraldehyde 3-phosphate | cytosol | 4.1.2.40 | - | -
G3PD2: Glycerol-3-phosphate dehydrogenase (NADP) | Glycerol 3-phosphate + Nicotinamide adenine dinucleotide phosphate ⇌ Dihydroxyacetone phosphate + H+ + Nicotinamide adenine dinucleotide phosphate - reduced | cytosol | 1.1.1.94 | WP_028328441.1 | -
PPM2: Phosphopentomutase 2 (deoxyribose) | 2-Deoxy-D-ribose 1-phosphate ⇌ 2-Deoxy-D-ribose 5-phosphate | cytosol | 5.4.2.7 | WP_028330810.1 | -
FRUK: Fructose-1-phosphate kinase | ATP + D-Fructose 1-phosphate → ADP + D-Fructose 1,6-bisphosphate + H+ | cytosol | 2.7.1.56 | WP_028330522.1 | -
GAL1PPpp: D-galactose 1-phosphatase | Alpha-D-Galactose 1-phosphate + H2O → D-Galactose + Phosphate | periplasm | 3.1.3.94 | WP_028330080.1 | -
GALKr: Galactokinase | ATP + D-Galactose ⇌ ADP + Alpha-D-Galactose 1-phosphate + H+ | cytosol | 2.7.1.6 | WP_028328640.1 or WP_028330031.1 | -
GLTPD: Galactitol-1-phosphate dehydrogenase | Galactitol 1-phosphate + Nicotinamide adenine dinucleotide ⇌ H+ + Nicotinamide adenine dinucleotide - reduced + D-Tagatose 6-phosphate | cytosol | 1.1.1.251, 1.1.1. | - | -
PFK_2: Phosphofructokinase | ATP + D-Tagatose 6-phosphate → ADP + H+ + D-Tagatose 1,6-biphosphate | cytosol | 2.7.1.56 | WP_028330005.1 | -
GUI1: Glucuronate isomerase (D-glucuronate) | D-Glucuronate ⇌ D-Fructuronate | cytosol | 5.3.1.12 | WP_028330656.1 | -
MANAO: Mannonate oxidoreductase | D-Mannonate + Nicotinamide adenine dinucleotide ⇌ D-Fructuronate + H+ + Nicotinamide adenine dinucleotide - reduced | cytosol | 1.1.1.57 | WP_028330654.1 | -
GUI2: Glucuronate isomerase (D-galacturonate) | D-Galacturonate ⇌ D-Tagaturonate | cytosol | 5.3.1.12 | WP_028330656.1 | -
TAGURr: Tagaturonate reductase | D-Altronate + Nicotinamide adenine dinucleotide ⇌ H+ + Nicotinamide adenine dinucleotide - reduced + D-Tagaturonate | cytosol | 1.1.1.58 | WP_028330371.1 | -
HPYRRx: Hydroxypyruvate reductase (NADH) | H+ + Hydroxypyruvate + Nicotinamide adenine dinucleotide - reduced → (R)-Glycerate + Nicotinamide adenine dinucleotide | cytosol | 1.1.1.81 | WP_028328479.1 or WP_028328697.1 | -
INOSR: Ketoinositol reductase | Myo-Inositol + Nicotinamide adenine dinucleotide phosphate ⇌ H+ + Nicotinamide adenine dinucleotide phosphate - reduced + 2-Inosose | cytosol | - | WP_028329341.1 | -
LCADi: Lactaldehyde dehydrogenase | H2O + L-Lactaldehyde + Nicotinamide adenine dinucleotide → 2 H+ + L-Lactate + Nicotinamide adenine dinucleotide - reduced | cytosol | 1.2.1.22 | WP_028330517.1 | -
LCARS: Lacaldehyde reductase (S-propane-1,2-diol forming) | H+ + L-Lactaldehyde + Nicotinamide adenine dinucleotide - reduced ⇌ (S)-Propane-1,2-diol + Nicotinamide adenine dinucleotide | cytosol | 1.1.1.77 | WP_028328483.1 or WP_028330905.1 | -
MMCD: Methylmalonyl-CoA decarboxylase | H+ + (S)-Methylmalonyl-CoA → CO2 + Propanoyl-CoA | cytosol | 4.1.1.9 | - | -
MNNH: D-mannonate hydrolyase | D-Mannonate → 2-Dehydro-3-deoxy-D-gluconate + H2O | cytosol | 4.2.1.8 | WP_028330655.1 | -
PGLYCP: Phosphoglycolate phosphatase | 2-Phosphoglycolate + H2O → Glycolate + Phosphate | cytosol | 3.1.3.18 | WP_028329737.1 or WP_028329809.1 | -
PGMT: Phosphoglucomutase | D-Glucose 1-phosphate ⇌ D-Glucose 6-phosphate | cytosol | 5.4.2.5 | WP_028328461.1 | -
TRE6PS: Alpha,alpha-trehalose-phosphate synthase (UDP-forming) | D-Glucose 6-phosphate + UDPglucose → H+ + Alpha,alpha'-Trehalose 6-phosphate + UDP | cytosol | 2.4.1.15 | - | -
TRE6PH: Trehalose-6-phosphate hydrolase | H2O + Alpha,alpha'-Trehalose 6-phosphate → D-Glucose 6-phosphate + D-Glucose | cytosol | 3.2.1.93 | WP_028329985.1 | -
PMANM: Phosphomannomutase | D-Mannose 1-phosphate ⇌ D-Mannose 6-phosphate | cytosol | 5.4.2.8 | WP_028328649.1 or WP_028330775.1 | -
MN6PP: Mannose 6-phosphate phosphatase | H2O + D-Mannose 6-phosphate → D-Mannose + Phosphate | cytosol | - | WP_028330081.1 or WP_028330082.1 | -
HEX4: Hexokinase (D-mannose:ATP) | ATP + D-Mannose → ADP + H+ + D-Mannose 6-phosphate | cytosol | 2.7.1.7 | - | -
PPM: Phosphopentomutase | Alpha-D-Ribose 1-phosphate ⇌ Alpha-D-Ribose 5-phosphate | cytosol | 5.4.2, 5.4.2.2, 5.4.2.7 | WP_028330810.1 | -
R5PP: Ribose 5-phosphate phosphatase | H2O + Alpha-D-Ribose 5-phosphate → Phosphate + D-Ribose | cytosol | - | WP_028330081.1 or WP_028330082.1 | -
RBK: Ribokinase | ATP + D-Ribose → ADP + H+ + Alpha-D-Ribose 5-phosphate | cytosol | 2.7.1.15 | - | -
UDPG4E: UDPglucose 4-epimerase | UDPglucose ⇌ UDPgalactose | cytosol | 5.1.3.2 | WP_028330204.1 or WP_028330463.1 | -
URDGLYCD: Ureidoglycolate dehydrogenase | Nicotinamide adenine dinucleotide + (-)-Ureidoglycolate → H+ + Nicotinamide adenine dinucleotide - reduced + Oxalureate | cytosol | 1.1.1.350 | WP_028330354.1 | -
XYLI1: Xylose isomerase | D-Xylose ⇌ D-Xylulose | cytosol | 5.3.1.5 | - | -
XYLK: Xylulokinase | ATP + D-Xylulose → ADP + H+ + D-Xylulose 5-phosphate | cytosol | 2.7.1.17 | WP_028329450.1 or WP_028329660.1 or WP_028329774.1 | -
XYLK2: L-xylulokinase | ATP + L-Xylulose → ADP + H+ + L-Xylulose 5-phosphate | cytosol | 2.7.1.53 | WP_028329774.1 | -
X5PL3E: L-xylulose 5-phosphate 3-epimerase | L-Xylulose 5-phosphate → L-Ribulose 5-phosphate | cytosol | 5.1.3.22 | WP_028329772.1 | -
DHAPT: Dihydroxyacetone phosphotransferase | Dihydroxyacetone + Phosphoenolpyruvate → Dihydroxyacetone phosphate + Pyruvate | cytosol | 2.7.1.121 | WP_028329956.1 and WP_028329957.1 and WP_028329958.1 and WP_028331216.1 and WP_028331217.1 | -
G3PT: Glycerol-3-phosphatase | Glycerol 3-phosphate + H2O → Glycerol + Phosphate | cytosol | 3.1.3.21 | WP_028330081.1 or WP_028330082.1 or WP_028330573.1 | -
GLYCDx: Glycerol dehydrogenase | Glycerol + Nicotinamide adenine dinucleotide → Dihydroxyacetone + H+ + Nicotinamide adenine dinucleotide - reduced | cytosol | 1.1.1.6 | WP_028329794.1 | -
GLYK: Glycerol kinase | ATP + Glycerol → ADP + Glycerol 3-phosphate + H+ | cytosol | 2.7.1.30 | WP_028328769.1 | -